Organism: Longimycelium tulufanense. Proteins placed by automatic annotation (unreviewed entries).

Member: phosphoenolpyruvate guanylyltransferase (EC 2.7.7.105). Genes: cofC (GCM10012275_09600, A0A8J3C8I3)
  phosphoenolpyruvate + GTP + H(+) = enolpyruvoyl-2-diphospho-5'-guanosine + diphosphate [RHEA:30519]

Pathway: coenzyme F420 biosynthesis (cofactor biosynthesis) in Longimycelium tulufanense.
